Organism: Malikia granosa. Proteins placed by automatic annotation (unreviewed entries).

Sub-pathway: L-seryl-tRNA(Sec) from L-serine and tRNA(Sec)
Step 1 of 1: serine--tRNA ligase (EC 6.1.1.11). Genes: serS (C6P64_15490, A0A2S9K1A2)
  tRNA(Sec) + L-serine + ATP = L-seryl-tRNA(Sec) + AMP + diphosphate + H(+) [RHEA:42580]
  tRNA(Ser) + L-serine + ATP = L-seryl-tRNA(Ser) + AMP + diphosphate + H(+) [RHEA:12292]

Pathway: selenocysteinyl-tRNA(Sec) biosynthesis (aminoacyl-trna biosynthesis) in Malikia granosa.
